Cysteine Metabolism in Halanaerobium salsuginis ATCC 51327
Subsystem of EMBL GEMs Halanaerobium salsuginis ATCC 51327, a genome-scale metabolic model of Halanaerobium salsuginis ATCC 51327. It holds 8 reactions and 6 genes.
The model file names no subsystems; reactions are grouped by the subsystem or pathway that their identifiers have in BiGG, VMH, KEGG or MetaCyc, so a group may be only a fragment of its pathway.

reaction | equation | compartment | EC | gene rule | PMID
Alanyl aminopeptidase (cys-gly) | Cys-Gly + H2O → L-Cysteine + Glycine | cytosol | 3.4.13.18 | WP_089859695.1 | -
Cysteine synthase  Thiosulfate | O-Acetyl-L-serine + Reduced thioredoxin + Thiosulfate ⇌ Acetate + L-Cysteine + H+ + Sulfite + Oxidized thioredoxin | cytosol | 2.5.1.47, 2.5.1.49, 4.2.99.8 | WP_089862213.1 | -
Cysteine desulfurase | L-Cysteine → L-Alanine + Sulfur | cytosol | - | WP_089859695.1 | -
Sulfate adenyltransferase | ATP + GTP + H2O + Sulfate → Adenosine 5'-phosphosulfate + GDP + Phosphate + Diphosphate | cytosol | 2.7.7.4 | WP_089862383.1 | -
Serine O-acetyltransferase | Acetyl-CoA + L-Serine ⇌ O-Acetyl-L-serine + Coenzyme A | cytosol | 2.3.1.30 | WP_089862249.1 | -
Cysteine synthase | O-Acetyl-L-serine + Hydrogen sulfide → Acetate + L-Cysteine + H+ | cytosol | 2.5.1.65 | WP_089861880.1 or WP_089862213.1 | -
Cysteine synthase | O-Acetyl-L-serine + Hydrogen sulfide → Acetate + L-Cysteine | cytosol | 2.5.1.47, 2.5.1.65 | WP_089862213.1 | -
O-acetyl-L-serine sulfhydrylase | O-Acetyl-L-serine + Thiosulfate → Acetate + S-Sulfo-L-cysteine | cytosol | 2.5.1.47 | WP_089862080.1 or WP_089862213.1 | -

Genes: WP_089862213.1, WP_089859695.1, WP_089861880.1, WP_089862383.1, WP_089862249.1, WP_089862080.1